One subsystem of EMBL GEMs Arenimonas metalli CF5 1, a genome-scale metabolic model of Arenimonas metalli CF5 1: 7 reactions and 10 genes.
The model file names no subsystems; reactions are grouped by the subsystem or pathway that their identifiers have in BiGG, VMH, KEGG or MetaCyc, so a group may be only a fragment of its pathway.

reaction | equation | compartment | EC | gene rule | PMID
Alanine racemase | L-Alanine <-> D-Alanine | cytosol | 5.1.1.1 | WP_034210979.1 | -
D-Amino acid dehydrogenase | D-Alanine + FAD + H2O -> FADH2 + Ammonium + Pyruvate | cytosol | 1.4.99.1 | WP_034215207.1 | -
L-alanine transaminase | 2-Oxoglutarate + L-Alanine <-> L-Glutamate + Pyruvate | cytosol | 2.6.1.2 | WP_034210127.1 | -
Aspartate transaminase | 2-Oxoglutarate + L-Aspartate <-> L-Glutamate + Oxaloacetate | cytosol | 2.6.1.1 | WP_034209959.1 or WP_034210127.1 or WP_034213226.1 | -
L-asparaginase | L-Asparagine + H2O -> L-Aspartate + Ammonium | cytosol | 3.5.1.38 | WP_034210423.1 or WP_034215515.1 | -
Asparagine synthase (glutamine-hydrolysing) | L-Aspartate + ATP + L-Glutamine + H2O -> AMP + L-Asparagine + L-Glutamate + H+ + Diphosphate | cytosol | 6.3.5.4 | WP_034211888.1 or WP_034213635.1 | -
L-aspartate oxidase | L-Aspartate + H2O + O2 -> Hydrogen peroxide + Ammonium + Oxaloacetate | cytosol | 1.4.3.2 | WP_034210271.1 | -

Subsystem: Alanine and Aspartate Metabolism